N-acetylneuraminate degradation in Paramicrobacterium agarici

Class: Amino-sugar metabolism. Proteins placed by automatic annotation (unreviewed entries).

Sub-pathway: D-fructose 6-phosphate from N-acetylneuraminate
Step 3 of 5: N-acylglucosamine-6-phosphate 2-epimerase (EC 5.1.3.9). Genes: ATJ78_0872 (A0A2A9DTM8)
  an N-acyl-D-glucosamine 6-phosphate = an N-acyl-D-mannosamine 6-phosphate [RHEA:23932]
Step 5 of 5: glucosamine-6-phosphate deaminase (EC 3.5.99.6). Genes: nagB (ATJ78_3034, A0A2A9E1I3)
  alpha-D-glucosamine 6-phosphate + H2O = beta-D-fructose 6-phosphate + NH4(+) [RHEA:12172]
